Organism: Vigna angularis

Inferred computationally, by protein orthology, from the curated rice pathway; names of forms and residue numbers follow that pathway's proteins.

Steps (the source gives no order):

Step 1: 2-dehydro-3-deoxyphosphooctonate aldolase
Inputs: D-arabinose 5-phosphate + H2O + PEP
Outputs: 3-deoxy-D-manno-octulosonate 8-P + Pi
Location: cytosol
Catalyst: LOC108326959, 3-deoxy-8-phosphooctulonate synthase activity (EC 2.5.1.55)
Where:
  D-arabinose 5-phosphate = aldehydo-D-arabinose 5-phosphate
  PEP = phosphonatoenolpyruvate
  3-deoxy-D-manno-octulosonate 8-P = 8-phospho-3-deoxy-D-manno-oct-2-ulosonic acid

Step 2: 3-deoxy-manno-octulosonate cytidylyltransferase
Inputs: 3-deoxy-D-manno-octulosonate + CTP
Outputs: CMP-3-deoxy-D-manno-octulosonate + PPi
Location: cytosol
Catalyst: LOC108340755, 3-deoxy-manno-octulosonate cytidylyltransferase activity (EC 2.7.7.38)
Where:
  3-deoxy-D-manno-octulosonate = keto-3-deoxy-D-manno-octulosonic acid
  CMP-3-deoxy-D-manno-octulosonate = CMP-3-deoxy-alpha-D-manno-octulosonic acid

Participating genes (2): LOC108326959, LOC108340755

Pathway: CMP-KDO biosynthesis II (from D-arabinose 5-phosphate)
Plant Reactome R-VAN-1119532; GO: purine deoxyribonucleotide biosynthetic process (GO:0009153)

Part of: Carbohydrate metabolism